A KEGG organism pathway
Organism: Acinetobacter guillouiae (Prokaryotes > Bacteria > other Gammaproteobacteria > Acinetobacter)
Genes are placed on KEGG's reference pathway by orthology. The organism may not use every step.

Genes
* rplA (AS4_02460): large subunit ribosomal protein L1 [K02863]
* rplJ (AS4_02470): large subunit ribosomal protein L10 [K02864]
* rplK (AS4_02450): large subunit ribosomal protein L11 [K02867]
* rplM (AS4_07740): large subunit ribosomal protein L13 [K02871]
* rplN (AS4_39060): large subunit ribosomal protein L14 [K02874]
* rplO (AS4_38970): large subunit ribosomal protein L15 [K02876]
* rplP (AS4_39090): large subunit ribosomal protein L16 [K02878]
* rplQ (AS4_38900): large subunit ribosomal protein L17 [K02879]
* rplR (AS4_39000): large subunit ribosomal protein L18 [K02881]
* rplS (AS4_03480): large subunit ribosomal protein L19 [K02884]
* rplB (AS4_39130): large subunit ribosomal protein L2 [K02886]
* rplT (AS4_07130): large subunit ribosomal protein L20 [K02887]
* rplU (AS4_09980): large subunit ribosomal protein L21 [K02888]
* rplV (AS4_39110): large subunit ribosomal protein L22 [K02890]
* rplW (AS4_39140): large subunit ribosomal protein L23 [K02892]
* rplX (AS4_39050): large subunit ribosomal protein L24 [K02895]
* rplY (AS4_10330): large subunit ribosomal protein L25 [K02897]
* rpmA (AS4_09990): large subunit ribosomal protein L27 [K02899]
* rpmB (AS4_04900): large subunit ribosomal protein L28 [K02902]
* rpmC (AS4_39080): large subunit ribosomal protein L29 [K02904]
* rplC (AS4_39160): large subunit ribosomal protein L3 [K02906]
* rpmD (AS4_38980): large subunit ribosomal protein L30 [K02907]
* rpmE (AS4_17010): large subunit ribosomal protein L31 [K02909]
* rpmE2 (AS4_39580): large subunit ribosomal protein L31 [K02909]
* rpmF (AS4_36580): large subunit ribosomal protein L32 [K02911]
* rpmG (AS4_04890): large subunit ribosomal protein L33 [K02913]
* rpmH (AS4_43670): large subunit ribosomal protein L34 [K02914]
* rpmI (AS4_07120): large subunit ribosomal protein L35 [K02916]
* AS4_38950: large subunit ribosomal protein L36 [K02919]
* rplD (AS4_39150): large subunit ribosomal protein L4 [K02926]
* rplE (AS4_39040): large subunit ribosomal protein L5 [K02931]
* rplF (AS4_39010): large subunit ribosomal protein L6 [K02933]
* rplL (AS4_02480): large subunit ribosomal protein L7/L12 [K02935]
* rplI (AS4_26510): large subunit ribosomal protein L9 [K02939]
* rpsA (AS4_19750): small subunit ribosomal protein S1 [K02945]
* rpsJ (AS4_39170): small subunit ribosomal protein S10 [K02946]
* rpsK (AS4_38930): small subunit ribosomal protein S11 [K02948]
* rpsL (AS4_35240): small subunit ribosomal protein S12 [K02950]
* rpsM (AS4_38940): small subunit ribosomal protein S13 [K02952]
* rpsN (AS4_39030): small subunit ribosomal protein S14 [K02954]
* rpsO (AS4_39950): small subunit ribosomal protein S15 [K02956]
* rpsP (AS4_03450): small subunit ribosomal protein S16 [K02959]
* rpsQ (AS4_39070): small subunit ribosomal protein S17 [K02961]
* rpsR (AS4_26500): small subunit ribosomal protein S18 [K02963]
* rpsS (AS4_39120): small subunit ribosomal protein S19 [K02965]
* rpsB (AS4_12480): small subunit ribosomal protein S2 [K02967]
* rpsT (AS4_20470): small subunit ribosomal protein S20 [K02968]
* rpsU (AS4_18870): small subunit ribosomal protein S21 [K02970]
* rpsC (AS4_39100): small subunit ribosomal protein S3 [K02982]
* rpsD (AS4_38920): small subunit ribosomal protein S4 [K02986]
* rpsE (AS4_38990): small subunit ribosomal protein S5 [K02988]
* rpsF (AS4_26490): small subunit ribosomal protein S6 [K02990]
* rpsG (AS4_35230): small subunit ribosomal protein S7 [K02992]
* rpsH (AS4_39020): small subunit ribosomal protein S8 [K02994]
* rpsI (AS4_07730): small subunit ribosomal protein S9 [K02996]

The pathway described above: Ribosome - Acinetobacter guillouiae
KEGG pathway agu03010
Class: Genetic Information Processing > Translation
